MapMan bin: Protein modification > targeting peptide maturation > endomembrane system > signal peptidase (SPP)
Species: Pisum sativum
Database: MapMan bin assignment (PLAZA 5.0)
Identifier: 18.11.1.4
Parent bin: Protein modification > targeting peptide maturation > endomembrane system

Genes assigned to this bin (8):
- Psat0s1842g0080
- Psat0s2545g0040
- Psat0s3378g0040
- Psat3g108120
- Psat4g156000
- Psat6g034320
- Psat6g198120
- Psat6g242560
